One subsystem of EMBL GEMs Carboxydothermus hydrogenoformans Z 2901, a genome-scale metabolic model of Carboxydothermus hydrogenoformans Z 2901: 3 reactions and 3 genes.
The model file names no subsystems; reactions are grouped by the subsystem or pathway that their identifiers have in BiGG, VMH, KEGG or MetaCyc, so a group may be only a fragment of its pathway.

reaction | equation | compartment | EC | gene rule | PMID
Dihydroneopterin aldolase | Dihydroneopterin → Glycolaldehyde + 2 Amino 4 hydroxy 6 hydroxymethyl 7 8 dihydropteridine | cytosol | - | WP_011345251.1 or WP_011345252.1 | -
Dihydropteroate synthase | 4-Aminobenzoate + 2 Amino 4 hydroxy 6 hydroxymethyl 7 8 dihydropteridine → Dihydropteroate + H2O | cytosol | - | WP_041538039.1 | -
PABB | Chorismate + Ammonium → 4-amino-4-deoxychorismate + H2O | cytosol | 2.6.1.85 | - | -

Genes: WP_011345251.1, WP_011345252.1, WP_041538039.1

Subsystem: Folate biosynthesis